Glycerolipid metabolism - Micromonospora tulbaghiae
KEGG pathway mtua00561
Organism: Micromonospora tulbaghiae (Prokaryotes > Bacteria > Actinomycetota > Micromonospora)
The steps and any description are KEGG's general ones. This genome's genes are matched to them by orthology.
Class: Metabolism > Lipid metabolism

## Reactions
  1-Acyl-sn-glycerol 3-phosphate => Phosphatidate. Phosphatidate + CoA <=> 1-Acyl-sn-glycerol 3-phosphate + Acyl-CoA (R02241, EC 2.3.1.51). Catalysed by 1-acyl-sn-glycerol-3-phosphate acyltransferase: CSH63_01995, CSH63_17540, CSH63_33705.
  sn-Glycerol 3-phosphate => Glycerol. sn-Glycerol 3-phosphate + H2O <=> Glycerol + Orthophosphate (R00841, EC 3.1.3.21). Catalysed by glycerol-1-phosphatase: CSH63_12725.
  Glycerol => sn-Glycerol 3-phosphate. ATP + Glycerol <=> ADP + sn-Glycerol 3-phosphate (R00847, EC 2.7.1.30). Catalysed by glycerol kinase: glpK (CSH63_31055).
  1,2-Diacyl-sn-glycerol => Phosphatidate. ATP + 1,2-Diacyl-sn-glycerol <=> ADP + Phosphatidate (R02240, EC 2.7.1.107). Catalysed by diacylglycerol kinase (ATP): CSH63_08300, CSH63_08480, CSH63_10265.
  Digalactosyl-diacylglycerol => 1,2-Diacyl-3-beta-D-galactosyl-sn-glycerol. Digalactosyl-diacylglycerol + H2O <=> 1,2-Diacyl-3-beta-D-galactosyl-sn-glycerol + D-Galactose (R04470, EC 3.2.1.22). Catalysed by alpha-galactosidase: CSH63_06735, CSH63_15655.
  Glycerone => Glycerone phosphate. Phosphoenolpyruvate + Glycerone <=> Pyruvate + Glycerone phosphate (R01012, EC 2.7.1.121). Catalysed by phosphoenolpyruvate---glycerone phosphotransferase subunit DhaK: CSH63_21765; phosphoenolpyruvate---glycerone phosphotransferase subunit DhaL: dhaL (CSH63_21770).
  D-Glyceraldehyde <=> D-Glycerate. D-Glyceraldehyde + NAD+ + H2O <=> D-Glycerate + NADH + H+ (R01752, EC 1.2.1.3). Catalysed by aldehyde dehydrogenase (NAD+): CSH63_05885, CSH63_13345, CSH63_20475.
  D-Glycerate => 2-Phospho-D-glycerate. D-Glycerate + ATP <=> 2-Phospho-D-glycerate + ADP (R08572, EC 2.7.1.165). Catalysed by glycerate 2-kinase: CSH63_01800.
  Glycerol <=> D-Glyceraldehyde. Glycerol + NADP+ <=> D-Glyceraldehyde + NADPH + H+ (R01041, EC 1.1.1.2). Catalysed by alcohol dehydrogenase (NADP+): CSH63_28185.
  Acyl-[acyl-carrier protein] => Acyl phosphate. Acyl-[acyl-carrier protein] + Orthophosphate <=> Acyl phosphate + Acyl-carrier protein (R12240, EC 2.3.1.274). Catalysed by phosphate acyltransferase: CSH63_17420.
